Beta-alanine biosynthesis in Chloropicon primus

Class: Amino-acid biosynthesis. Proteins placed by automatic annotation (unreviewed entries).

Other members. Genes: A3770_14p71070 (A0A5B8MVM1)
